XMP biosynthesis via de novo pathway in Streptomyces tsukubensis

Class: Purine metabolism. Proteins placed by automatic annotation (unreviewed entries).

Sub-pathway: XMP from IMP
Step 1 of 1: IMP dehydrogenase (EC 1.1.1.205). Genes: guaB (B1H18_25605, A0A1V4A3P6)
  IMP + NAD(+) + H2O = XMP + NADH + H(+) [RHEA:11708]
